# Folate biosynthesis - Petrotoga mobilis
KEGG pathway pmo00790
Organism: Petrotoga mobilis (Prokaryotes > Bacteria > Thermotogota > Petrotoga)
Projected from a reference pathway through KEGG orthologs, so not all of it need apply to this organism.
Class: Metabolism > Metabolism of cofactors and vitamins

## Reactions
* 7,8-Dihydroneopterin 3'-triphosphate => 7,8-Dihydroneopterin. 7,8-Dihydroneopterin 3'-triphosphate + 3 H2O <=> 7,8-Dihydroneopterin + 3 Orthophosphate (R04620, EC 3.1.3.1). Catalysed by alkaline phosphatase: Pmob_1253, Pmob_0192.
* Dihydropteroate => Dihydrofolate. ATP + Dihydropteroate + L-Glutamate <=> ADP + Orthophosphate + Dihydrofolate (R02237, EC 6.3.2.12, 6.3.2.17). Catalysed by dihydrofolate synthase / folylpolyglutamate synthase: Pmob_1456.
* Dihydrofolate <=> Tetrahydrofolate. Tetrahydrofolate + NAD+ <=> Dihydrofolate + NADH + H+ (R00936, EC 1.5.1.3). Catalysed by dihydrofolate reductase: Pmob_0026.
* Dihydrofolate <=> Tetrahydrofolate. Tetrahydrofolate + NADP+ <=> Dihydrofolate + NADPH + H+ (R00939, EC 1.5.1.3). Catalysed by dihydrofolate reductase: Pmob_0026.
* GTP => (8S)-3',8-Cyclo-7,8-dihydroguanosine 5'-triphosphate. GTP + S-Adenosyl-L-methionine + Reduced acceptor <=> (8S)-3',8-Cyclo-7,8-dihydroguanosine 5'-triphosphate + 5'-Deoxyadenosine + L-Methionine + Acceptor (R09394, EC 4.1.99.22). Catalysed by GTP 3',8-cyclase: Pmob_0373.
* (8S)-3',8-Cyclo-7,8-dihydroguanosine 5'-triphosphate => Precursor Z. (8S)-3',8-Cyclo-7,8-dihydroguanosine 5'-triphosphate + H2O <=> Precursor Z + Diphosphate (R11372, EC 4.6.1.17). Catalysed by cyclic pyranopterin monophosphate synthase: Pmob_0372.
* Adenylated molybdopterin => Molybdoenzyme molybdenum cofactor. Adenylated molybdopterin + Molybdate <=> Molybdoenzyme molybdenum cofactor + AMP + H2O (R09735, EC 2.10.1.1). Catalysed by molybdopterin molybdotransferase: Pmob_0374, Pmob_0375.
* 4-(beta-D-Ribofuranosyl)aniline 5'-phosphate + 6-Hydroxymethyl-7,8-dihydropterin diphosphate => N-[(7,8-Dihydropterin-6-yl)methyl]-4-(beta-D-ribofuranosyl)aniline 5'-phosphate. 6-Hydroxymethyl-7,8-dihydropterin diphosphate + 4-(beta-D-Ribofuranosyl)aniline 5'-phosphate <=> N-[(7,8-Dihydropterin-6-yl)methyl]-4-(beta-D-ribofuranosyl)aniline 5'-phosphate + Diphosphate (R10339, EC 2.5.1.105). Catalysed by 7,8-dihydropterin-6-yl-methyl-4-(beta-D-ribofuranosyl)aminobenzene 5'-phosphate synthase: Pmob_1890.
* Dihydrofolate <=> Folate. Dihydrofolate + NAD+ <=> Folate + NADH + H+ (R02235, EC 1.5.1.3). Catalysed by dihydrofolate reductase: Pmob_0026.
* Folate => Tetrahydrofolate. Tetrahydrofolate + 2 NAD+ <=> Folate + 2 NADH + 2 H+ (R00937, EC 1.5.1.3). Catalysed by dihydrofolate reductase: Pmob_0026.
* Tetrahydrofolate <=> THF-L-glutamate. ATP + Tetrahydrofolate + L-Glutamate <=> ADP + Orthophosphate + THF-L-glutamate (R00942, EC 6.3.2.17). Catalysed by dihydrofolate synthase / folylpolyglutamate synthase: Pmob_1456.
* Folate => Tetrahydrofolate. Tetrahydrofolate + 2 NADP+ <=> Folate + 2 NADPH + 2 H+ (R00940, EC 1.5.1.3). Catalysed by dihydrofolate reductase: Pmob_0026.
* Dihydrofolate <=> Folate. Dihydrofolate + NADP+ <=> Folate + NADPH + H+ (R02236, EC 1.5.1.3). Catalysed by dihydrofolate reductase: Pmob_0026.
* 7,8-Dihydrobiopterin => Tetrahydrobiopterin. Tetrahydrobiopterin + NADP+ <=> 7,8-Dihydrobiopterin + NADPH + H+ (R11765, EC 1.5.1.3). Catalysed by dihydrofolate reductase: Pmob_0026.
* Molybdoenzyme molybdenum cofactor => Guanylyl molybdenum cofactor. Molybdoenzyme molybdenum cofactor + GTP <=> Guanylyl molybdenum cofactor + Diphosphate (R11581, EC 2.7.7.77). Catalysed by molybdenum cofactor guanylyltransferase: Pmob_0385.
* Molybdoenzyme molybdenum cofactor => Cytidylyl molybdenum cofactor. Molybdoenzyme molybdenum cofactor + CTP <=> Cytidylyl molybdenum cofactor + Diphosphate (R11582, EC 2.7.7.76). Catalysed by molybdenum cofactor cytidylyltransferase: Pmob_1746.
* THF-polyglutamate <=> THF-polyglutamate. ATP + THF-polyglutamate(n) + L-Glutamate <=> ADP + Orthophosphate + THF-polyglutamate(n+1) (R04241, EC 6.3.2.17). Catalysed by dihydrofolate synthase / folylpolyglutamate synthase: Pmob_1456.
